Protein modification > acetylation > NatA N-terminal acetylase complex > auxiliary component NAA15
Erigeron canadensis, MapMan bin assignment (PLAZA 5.0)

Identifier: 18.2.1.2
Parent bin: Protein modification > acetylation > NatA N-terminal acetylase complex

Genes assigned to this bin (2):
- ECA234G1721
- ECA232G1494
